Fatty acid activation in Mycobacterium terrae CIP 104321
Subsystem of EMBL GEMs Mycobacterium terrae CIP 104321, a genome-scale metabolic model of Mycobacterium terrae CIP 104321. It holds 6 reactions and 10 genes.
The model file names no subsystems; reactions are grouped by the subsystem or pathway that their identifiers have in BiGG, VMH, KEGG or MetaCyc, so a group may be only a fragment of its pathway.

1. Fatty acid  CoA ligase  hexadecanoate (FACOAL160), EC 6.2.1.3
   ATP + CoA + Hexadecanoate (n-C16:0) → AMP + Palmitoyl-CoA (n-C16:0CoA) + Diphosphate  (cytosol)
   Genes: WP_085258932.1 or WP_085259270.1 or WP_085260085.1 or WP_085260210.1 or WP_085260588.1 or WP_085261377.1 or WP_085261477.1 or WP_085262237.1 or WP_085262755.1

2. Fatty acid  CoA ligase  hexadecenoate (FACOAL161)
   ATP + CoA + Hexadecenoate (n-C16:1) → AMP + Hexadecenoyl-CoA (n-C16:1CoA) + Diphosphate  (cytosol)
   Genes: WP_085260210.1 or WP_085260588.1 or WP_085261477.1 or WP_085262237.1

3. Fatty acid  CoA ligase  octadecanoate (FACOAL180), EC 6.2.1.3
   ATP + CoA + Octadecanoate (n-C18:0) → AMP + Diphosphate + Stearoyl-CoA (n-C18:0CoA)  (cytosol)
   Genes: WP_085262237.1

4. Fatty acid  CoA ligase  octadecenoate (FACOAL181)
   ATP + CoA + Octadecenoate (n-C18:1) → AMP + Octadecenoyl-CoA (n-C18:1CoA) + Diphosphate  (cytosol)
   Genes: WP_085259310.1 or WP_085260210.1 or WP_085260588.1 or WP_085261477.1 or WP_085262237.1

5. Fatty-acid--CoA ligase (FACOAL200)
   ATP + CoA + Arachidic acid → AMP + Diphosphate + Arachidyl coenzyme A  (cytosol)
   Genes: WP_085262237.1

6. Fatty-acid--CoA ligase (octanoate) (FACOAL80), EC 6.2.1.3
   ATP + CoA + Octanoate (n-C8:0) → AMP + Octanoyl-CoA (n-C8:0CoA) + Diphosphate  (cytosol)
   Genes: WP_085260085.1 or WP_085261377.1 or WP_085262237.1